Lipoprotein biosynthesis (signal peptide cleavage) in Mycetohabitans endofungorum

Class: Protein modification. Proteins placed by automatic annotation (unreviewed entries).

Other members. Genes: lspA (B0O95_10136, A0A2P5KE37)
